One subsystem of AGORA2 Cloacibacterium normanense DSM 15886, a genome-scale metabolic model of Cloacibacterium normanense DSM 15886, version 2.01: 15 reactions and 14 genes.

1. ATP phosphoribosyltransferase, EC 2.4.2.17
   ATP + 5-Phospho-alpha-D-ribose 1-diphosphate -> Diphosphate + 1-(5-Phosphoribosyl)-ATP  (cytosol)
   Genes: BLT24_RS05010

2. phosphoribosyl-ATP pyrophosphatase, EC 3.6.1.31
   H2O + 1-(5-Phosphoribosyl)-ATP -> H+ + Diphosphate + 1-(5-Phosphoribosyl)-AMP  (cytosol)
   Genes: BLT24_RS05050 and BLT24_RS05050

3. phosphoribosyl-AMP cyclohydrolase, EC 3.5.4.19
   H2O + 1-(5-Phosphoribosyl)-AMP -> 1-(5-Phosphoribosyl)-5-[(5-phosphoribosylamino)methylideneamino]imidazole-4-carboxamide  (cytosol)
   Genes: BLT24_RS05050 and BLT24_RS05050

4. 1-(5-phosphoribosyl)-5-[(5-phosphoribosylamino)methylideneamino)imidazole-4-carboxamide isomerase, EC 5.3.1.16
   1-(5-Phosphoribosyl)-5-[(5-phosphoribosylamino)methylideneamino]imidazole-4-carboxamide <-> 5-[(5-phospho-1-deoxyribulos-1-ylamino)methylideneamino]-1-(5-phosphoribosyl)imidazole-4-carboxamide  (cytosol)
   Genes: BLT24_RS05035

5. Imidazole-glycerol-3-phosphate synthase, EC 2.4.2.-
   L-glutamine + 5-[(5-phospho-1-deoxyribulos-1-ylamino)methylideneamino]-1-(5-phosphoribosyl)imidazole-4-carboxamide -> 5-Amino-1-(5-Phospho-D-ribosyl)imidazole-4-carboxamide + D-erythro-1-(Imidazol-4-yl)glycerol 3-phosphate + L-glutamate + H+  (cytosol)
   Genes: BLT24_RS05045 and BLT24_RS05030

6. imidazoleglycerol-phosphate dehydratase, EC 4.2.1.19
   D-erythro-1-(Imidazol-4-yl)glycerol 3-phosphate -> H2O + 3-(Imidazol-4-yl)-2-oxopropyl phosphate  (cytosol)
   Genes: BLT24_RS05025

7. Histidinol-phosphate aminotransferase (EC 2.6.1.9)
   2-Oxoglutarate + L-Histidinol phosphate <-> L-glutamate + 3-(Imidazol-4-yl)-2-oxopropyl phosphate  (cytosol)
   Genes: unknown gene and BLT24_RS05020

8. histidinol-phosphatase, EC 3.1.3.15
   H2O + L-Histidinol phosphate -> L-Histidinol + phosphate  (cytosol)
   Genes: BLT24_RS05025

9. L-histidinol:NAD+ oxidoreductase
   L-Histidinol + NAD+ <-> H+ + L-Histidinal + NADH  (cytosol)
   Genes: BLT24_RS05015

10. L-histidinal:NAD+ oxidoreductase
   H2O + L-Histidinal + NAD+ -> 2 H+ + L-histidine + NADH  (cytosol)
   Genes: BLT24_RS05015

11. Histidase, EC 4.3.1.3
   L-histidine -> Ammonium + Urocanate  (cytosol)
   Genes: BLT24_RS02490

12. Urocanase, EC 4.2.1.49
   H2O + Urocanate -> 4-Imidazolone-5-propanoate  (cytosol)
   Genes: BLT24_RS07425

13. Imidazolonepropionase, EC 3.5.2.7
   4-Imidazolone-5-propanoate + H2O -> N-Formimidoyl-L-glutamate + H+  (cytosol)
   Genes: BLT24_RS02410

14. formimidoylglutamase, EC 3.5.3.8
   N-Formimidoyl-L-glutamate + H2O + H+ -> Formamide + L-glutamate  (cytosol)
   Genes: BLT24_RS02415

15. Imidazole Acetaldeyde Dehydrogenase, EC 1.2.1.3
   H2O + imidazole-4-acetaldehyde + NAD+ -> 2 H+ + imidazol-4-ylacetate + NADH  (cytosol)
   Genes: BLT24_RS08365 or BLT24_RS10025

Genes: BLT24_RS05010, BLT24_RS02415, BLT24_RS02490, BLT24_RS05015, BLT24_RS05025, BLT24_RS05020, BLT24_RS05045, BLT24_RS05030, BLT24_RS08365, BLT24_RS10025, BLT24_RS02410, BLT24_RS05050, BLT24_RS05035, BLT24_RS07425

Subsystem: Histidine metabolism